A KEGG organism pathway
Organism: Oncorhynchus mykiss (rainbow trout) (Eukaryotes > Animals > Fishes > other Teleostei)
Projected from a reference pathway through KEGG orthologs, so not all of it need apply to this organism.

Reactions:
* 2-trans,6-trans-Farnesal => Farnesoic acid. 2-trans,6-trans-Farnesal + NAD+ + H2O <=> Farnesoic acid + NADH + H+ (R08146, EC 1.2.1.3). Catalysed by aldehyde dehydrogenase (NAD+): aldh3a2b (110490101), 110503243, 110503794, 110504740, 110508067, 110508068, aldh16a1 (110537937), 110538859.
* Cholesterol => 7-Dehydrocholesterol. Cholesterol + Oxygen + NADH + H+ <=> 7-Dehydrocholesterol + NAD+ + 2 H2O (R11007, EC 1.14.19.21). Catalysed by cholesterol 7-desaturase: zgc:92275 (110523638).
* Cholesterol => 7-Dehydrocholesterol. Cholesterol + Oxygen + NADPH + H+ <=> 7-Dehydrocholesterol + NADP+ + 2 H2O (R11008, EC 1.14.19.21). Catalysed by cholesterol 7-desaturase: zgc:92275.

This pathway is Insect hormone biosynthesis - Oncorhynchus mykiss (rainbow trout).
KEGG pathway omy00981
Class: Metabolism > Metabolism of terpenoids and polyketides
